Rhabdochlamydiaceae symbiont of Dictyostelium giganteum Digiganteum-PALH

Carbohydrate-active enzymes of this genome, by CAZy family (locus or protein name [GenBank protein]).
Taxonomy ID: 3342349
Lineage: cellular organisms; Bacteria; Pseudomonadati; PVC group; Chlamydiota; Chlamydiia; Parachlamydiales; Candidatus Rhabdochlamydiaceae; unclassified Rhabdochlamydiaceae
Glycoside Hydrolases (GH) in 3 proteins; GlycosylTransferases (GT) in 8 proteins; Carbohydrate-Binding Modules (CBM) in 3 proteins

GH3
  RSOCI_01780 [CAM0117059.1]
GH171
  RSOCI_05220 [CAM0117727.1]
GHnc
  RSOCI_02690 [CAM0117236.1]
GT4
  RSOCI_05310 [CAM0117745.1]
GT19
  RSOCI_04895 [CAM0117665.1]
GT28
  RSOCI_01925 [CAM0117087.1]
  RSOCI_04320 [CAM0117553.1]
GT30
  RSOCI_04255 [CAM0117542.1]
GT32
  RSOCI_00275 [CAM0116768.1]
GT119
  RSOCI_01920 [CAM0117086.1]
  RSOCI_06015 [CAM0117879.1]
CBM50
  RSOCI_05060 [CAM0117695.1]
  RSOCI_00345 [CAM0116782.1]
CBM50+CBM50
  RSOCI_01915 [CAM0117085.1]